# RNA biosynthesis > RNA polymerase II-dependent transcription > pre-initiation complex > TFIIe basal transcription factor complex > beta subunit

Organism: Chondrus crispus
Source: MapMan bin assignment (Mercator4 X4, Ensembl Plants 39)

Genes assigned to this bin (1):
- CHC_T00004761001 (hypothetical protein)

Identifier: 15.3.2.4.2
Parent bin: RNA biosynthesis > RNA polymerase II-dependent transcription > pre-initiation complex > TFIIe basal transcription factor complex
